Pathway: Vitamin B6 metabolism - Achromobacter mucicolens
KEGG pathway amui00750
Organism: Achromobacter mucicolens (Prokaryotes > Bacteria > Betaproteobacteria > Achromobacter)
Genes are placed on KEGG's reference pathway by orthology. The organism may not use every step.
Only part of this genome's gene assignments is listed here.
Class: Metabolism > Metabolism of cofactors and vitamins

Pyridoxal phosphate biosynthesis, erythrose-4P => pyridoxal-P (module M00124, partly present):
1. D-Erythrose 4-phosphate <=> 4-Phospho-D-erythronate. Reaction R01825.
2. 4-Phospho-D-erythronate <=> 2-Oxo-3-hydroxy-4-phosphobutanoate. Reaction R04210.
3. 2-Oxo-3-hydroxy-4-phosphobutanoate <=> O-Phospho-4-hydroxy-L-threonine. O-Phospho-4-hydroxy-L-threonine + 2-Oxoglutarate <=> 2-Oxo-3-hydroxy-4-phosphobutanoate + L-Glutamate (R05085, EC 2.6.1.52). Catalysed by phosphoserine aminotransferase: serC (PE062_03760).
4. O-Phospho-4-hydroxy-L-threonine => 2-Amino-3-oxo-4-phosphonooxybutyrate. O-Phospho-4-hydroxy-L-threonine + NAD+ <=> 2-Amino-3-oxo-4-phosphonooxybutyrate + NADH + H+ (R05681, EC 1.1.1.262). Catalysed by 4-hydroxythreonine-4-phosphate dehydrogenase: pdxA (PE062_04300).
5. 2-Amino-3-oxo-4-phosphonooxybutyrate => 3-Amino-2-oxopropyl phosphate. 2-Amino-3-oxo-4-phosphonooxybutyrate <=> 3-Amino-2-oxopropyl phosphate + CO2 (R07406, EC 1.1.1.262). Catalysed by 4-hydroxythreonine-4-phosphate dehydrogenase: pdxA.
6. 3-Amino-2-oxopropyl phosphate => Pyridoxine phosphate. 3-Amino-2-oxopropyl phosphate + 1-Deoxy-D-xylulose 5-phosphate <=> Pyridoxine phosphate + Orthophosphate + 2 H2O (R05838, EC 2.6.99.2). Catalysed by pyridoxine 5-phosphate synthase: pdxJ (PE062_13980).
7. Pyridoxine phosphate => Pyridoxal phosphate. Pyridoxine phosphate + Oxygen <=> Hydrogen peroxide + Pyridoxal phosphate (R00278, EC 1.4.3.5). Catalysed by pyridoxamine 5'-phosphate oxidase: pdxH (PE062_01150).

Further reactions:
* O-Phospho-4-hydroxy-L-threonine => 4-Hydroxy-L-threonine. O-Phospho-4-hydroxy-L-threonine + H2O <=> 4-Hydroxy-L-threonine + Orthophosphate (R05086, EC 4.2.3.1). Catalysed by threonine synthase: thrC (PE062_04535).
* Pyridoxal => Pyridoxal phosphate. ATP + Pyridoxal <=> ADP + Pyridoxal phosphate (R00174, EC 2.7.1.35). Catalysed by pyridoxine kinase: pdxK (PE062_15545).
* Pyridoxine <=> Pyridoxal. Pyridoxine + Oxygen <=> Pyridoxal + Hydrogen peroxide (R01711, EC 1.4.3.5). Catalysed by pyridoxamine 5'-phosphate oxidase: pdxH.
* Pyridoxine => Pyridoxine phosphate. ATP + Pyridoxine <=> ADP + Pyridoxine phosphate (R01909, EC 2.7.1.35). Catalysed by pyridoxine kinase: pdxK.
* Pyridoxamine phosphate => Pyridoxal phosphate. Pyridoxamine phosphate + H2O + Oxygen <=> Pyridoxal phosphate + Ammonia + Hydrogen peroxide (R00277, EC 1.4.3.5). Catalysed by pyridoxamine 5'-phosphate oxidase: pdxH.
* Pyridoxamine <=> Pyridoxal. Pyridoxamine + H2O + Oxygen <=> Pyridoxal + Ammonia + Hydrogen peroxide (R01710, EC 1.4.3.5). Catalysed by pyridoxamine 5'-phosphate oxidase: pdxH.
* Pyridoxamine => Pyridoxamine phosphate. ATP + Pyridoxamine <=> ADP + Pyridoxamine phosphate (R02493, EC 2.7.1.35). Catalysed by pyridoxine kinase: pdxK.
